ecModel_batch_improved (Yeast-Species-GEMs, ec_Dekkera_bruxellensis_GEM): Biosynthesis of secondary metabolites (part 2 of 5)
Organism: Brettanomyces bruxellensis
688 reactions and 240 genes.

reaction | equation | compartment | EC | gene rule | PMID
r_0562: hypoxanthine phosphoribosyltransferase (Hypoxanthine) | hypoxanthine + PRPP => diphosphate + IMP | cytoplasm | 2.4.2.8 | A0A3F2Y6W9_DEKBR | -
r_0527: guanine phosphoribosyltransferase | guanine + PRPP => diphosphate + GMP | cytoplasm | 2.4.2.8 | A0A3F2Y6W9_DEKBR | -
r_0902_REVNo1: phosphomannomutase (reversible) (No1) | D-mannose 6-phosphate + 2.0591e-06 prot_A0A3F2Y282 => D-mannose 1-phosphate | cytoplasm | - | A0A3F2Y282_DEKBR | -
r_0722: mannose-1-phosphate guanylyltransferase | D-mannose 1-phosphate + GTP + H+ => diphosphate + GDP-alpha-D-mannose | cytoplasm | 2.7.7.13 | A0A3F2Y7A7_DEKBR | -
r_0902No1: phosphomannomutase (No1) | D-mannose 1-phosphate + 6.3131e-05 prot_A0A3F2Y282 => D-mannose 6-phosphate | cytoplasm | - | A0A3F2Y282_DEKBR | -
r_0886No2: phosphofructokinase (No2) | pmet_r_0886 + 7.7809e-07 prot_A0A3F2XXQ1 => ADP + D-fructose 1,6-bisphosphate + H+ | cytoplasm | - | A0A3F2XXQ1_DEKBR | -
r_0893_REVNo2: phosphoglycerate mutase (reversible) (No2) | 8.6806e-08 prot_A0A3F2Y365 + pmet_r_0893_REV => 3-phosphonato-D-glycerate(3-) | cytoplasm | - | A0A3F2Y365_DEKBR | -
r_0065No1: 3-phosphoshikimate 1-carboxyvinyltransferase (No1) | 3-phosphoshikimic acid + phosphoenolpyruvate + 2.7778e-06 prot_A0A3F2Y6Q2 => 5-O-(1-carboxyvinyl)-3-phosphoshikimic acid + phosphate | cytoplasm | - | A0A3F2Y6Q2_DEKBR | -
r_0279No1: chorismate synthase (No1) | 5-O-(1-carboxyvinyl)-3-phosphoshikimic acid + 0.00031928 prot_A0A3F2Y3K8 => chorismate + phosphate | cytoplasm | - | A0A3F2Y3K8_DEKBR | -
r_0203: anthranilate synthase | chorismate + L-glutamine => anthranilate + H+ + L-glutamate + pyruvate | cytoplasm | 4.1.3.27 | A0A3F2Y683_DEKBR and Dekkera_bruxellensis@Seq_3300 | -
r_0278No1: chorismate mutase (No1) | chorismate + 7.5896e-10 prot_A0A3F2Y2D7 => prephenate | cytoplasm | - | A0A3F2Y2D7_DEKBR | -
r_0938: prephenate dehydratase | H+ + prephenate => CO2 + H2O + keto-phenylpyruvate | cytoplasm | 4.2.1.51 | A0A3F2XZR5_DEKBR | -
r_0216No2: aspartate transaminase (No2) | pmet_r_0216 + 5.2411e-07 prot_A0A3F2XY64 => L-glutamate + oxaloacetate | cytoplasm | - | A0A3F2XY64_DEKBR | -
r_0537No1: histidinol-phosphatase (No1) | H2O + L-histidinol phosphate + 1.298e-07 prot_A0A3F2Y7K4 => L-histidinol + phosphate | cytoplasm | - | A0A3F2Y7K4_DEKBR | -
r_0536No1: histidinol dehydrogenase (No1) | H2O + L-histidinol + 2 NAD + 7.9365e-06 prot_A0A3F2Y1R4 => 3 H+ + L-histidine + 2 NADH | cytoplasm | - | A0A3F2Y1R4_DEKBR | -
r_0678: L-aminoadipate-semialdehyde dehydrogenase (NADPH) | ATP + H+ + L-2-aminoadipate + NADPH => AMP + diphosphate + L-allysine + NADP(+) | cytoplasm | 1.2.1.31, 1.2.1.95, 2.7.8.7 | A0A3F2XX74_DEKBR and Dekkera_bruxellensis@Seq_4316 | -
r_0659No2: isocitrate dehydrogenase (NADP) (No2) | pmet_r_0659 + 1.0893e-06 prot_A0A3F2Y1S0 => 2-oxoglutarate + CO2 + NADPH | cytoplasm | - | A0A3F2Y1S0_DEKBR | -
r_0997No1: shikimate kinase (No1) | ATP + shikimate + 6.4901e-07 prot_A0A3F2Y6Q2 => 3-phosphoshikimic acid + ADP + H+ | cytoplasm | - | A0A3F2Y6Q2_DEKBR | -
r_0893No2: phosphoglycerate mutase (No2) | 8.6806e-08 prot_A0A3F2Y365 + pmet_r_0893 => 2-phospho-D-glyceric acid | cytoplasm | - | A0A3F2Y365_DEKBR | -
r_0915No1: phosphoribosylpyrophosphate amidotransferase (No1) | H2O + L-glutamine + PRPP + 1.3355e-07 prot_A0A3F2Y857 => 5-phosphoribosylamine + diphosphate + L-glutamate | cytoplasm | - | A0A3F2Y857_DEKBR | -
arm_r_0179: aldehyde dehydrogenase (isoamyl alcohol, NAD) (arm) | 3-methylbutanal + H+ + NADH => pmet_r_0179 | cytoplasm | - | A0A3F2XYU1_DEKBR or A0A3F2XYX7_DEKBR or A0A3F2Y544_DEKBR or A0A3F2Y1W9_DEKBR | -
r_0179No1: aldehyde dehydrogenase (isoamyl alcohol, NAD) (No1) | 8.0515e-06 prot_A0A3F2XYU1 + pmet_r_0179 => isoamylol + NAD | cytoplasm | - | A0A3F2XYU1_DEKBR | -
r_0179No2: aldehyde dehydrogenase (isoamyl alcohol, NAD) (No2) | 8.0515e-06 prot_A0A3F2XYX7 + pmet_r_0179 => isoamylol + NAD | cytoplasm | - | A0A3F2XYX7_DEKBR | -
r_0179No3: aldehyde dehydrogenase (isoamyl alcohol, NAD) (No3) | 8.0515e-06 prot_A0A3F2Y544 + pmet_r_0179 => isoamylol + NAD | cytoplasm | - | A0A3F2Y544_DEKBR | -
r_0179No4: aldehyde dehydrogenase (isoamyl alcohol, NAD) (No4) | 8.0515e-06 prot_A0A3F2Y1W9 + pmet_r_0179 => isoamylol + NAD | cytoplasm | - | A0A3F2Y1W9_DEKBR | -
r_0103: acetyl-CoA C-acetyltransferase | 2 acetyl-CoA => acetoacetyl-CoA + CoA | cytoplasm | 2.3.1.9 | A0A3F2Y8B3_DEKBR | -
r_0559: hydroxymethylglutaryl CoA synthase | acetoacetyl-CoA + acetyl-CoA + H2O => 3-hydroxy-3-methylglutaryl-CoA + CoA + H+ | cytoplasm | 2.3.3.10 | Dekkera_bruxellensis@Seq_1358 | -
r_0558No1: hydroxymethylglutaryl CoA reductase (No1) | 3-hydroxy-3-methylglutaryl-CoA + 2 H+ + 2 NADPH + 0.000191571 prot_A0A3F2XYL4 => (R)-mevalonate + CoA + 2 NADP(+) | cytoplasm | - | A0A3F2XYL4_DEKBR | -
r_0735No1: mevalonate kinase (atp) (No1) | (R)-mevalonate + ATP + 1.8408e-06 prot_A0A3F2Y625 => (R)-5-phosphomevalonic acid + ADP + H+ | cytoplasm | - | A0A3F2Y625_DEKBR | -
r_0904: phosphomevalonate kinase | (R)-5-phosphomevalonic acid + ATP => (R)-5-diphosphomevalonic acid + ADP | cytoplasm | 2.7.4.2 | A0A3F2XXL7_DEKBR | -
r_0739No1: mevalonate pyrophoshate decarboxylase (No1) | (R)-5-diphosphomevalonic acid + ATP + 4.7081e-05 prot_A0A3F2Y705 => ADP + CO2 + isopentenyl diphosphate + phosphate | cytoplasm | - | A0A3F2Y705_DEKBR | -
r_0355: dimethylallyltranstransferase | isopentenyl diphosphate + prenyl diphosphate(3-) => diphosphate + geranyl diphosphate | cytoplasm | 2.5.1.1, 2.5.1.10 | A0A3F2Y724_DEKBR | -
r_0462: geranyltranstransferase | geranyl diphosphate + isopentenyl diphosphate => farnesyl diphosphate + diphosphate | cytoplasm | 2.5.1.1, 2.5.1.10 | A0A3F2Y724_DEKBR | -
r_0373: farnesyltranstransferase | farnesyl diphosphate + isopentenyl diphosphate => geranylgeranyl diphosphate + diphosphate | cytoplasm | 2.5.1.-, 2.5.1.1, 2.5.1.10, 2.5.1.29 | A0A3F2Y0M9_DEKBR | -
r_1012: squalene synthase | 2 farnesyl diphosphate + H+ + NADPH => 2 diphosphate + NADP(+) + squalene | cytoplasm | 2.5.1.21 | A0A3F2Y3S5_DEKBR | -
r_0667: isopentenyl-diphosphate D-isomerase | isopentenyl diphosphate => prenyl diphosphate(3-) | cytoplasm | 5.3.3.2 | A0A3F2XY94_DEKBR | -
r_0667_REV: isopentenyl-diphosphate D-isomerase (reversible) | prenyl diphosphate(3-) => isopentenyl diphosphate | cytoplasm | 5.3.3.2 | A0A3F2XY94_DEKBR | -
r_0736No1: mevalonate kinase (ctp) (No1) | (R)-mevalonate + CTP + 1.9317e-06 prot_A0A3F2Y625 => (R)-5-phosphomevalonic acid + CDP + H+ | cytoplasm | - | A0A3F2Y625_DEKBR | -
r_0795No1: nucleoside diphosphate kinase (No1) | ATP + CDP + 1.3323e-07 prot_A0A3F2Y6K5 => ADP + CTP | cytoplasm | - | A0A3F2Y6K5_DEKBR | -
r_0737No1: mevalonate kinase (gtp) (No1) | (R)-mevalonate + GTP + 1.9317e-06 prot_A0A3F2Y625 => (R)-5-phosphomevalonic acid + GDP + H+ | cytoplasm | - | A0A3F2Y625_DEKBR | -
r_0738No1: mevalonate kinase (UTP) (No1) | (R)-mevalonate + UTP + 1.9317e-06 prot_A0A3F2Y625 => (R)-5-phosphomevalonic acid + H+ + UDP | cytoplasm | - | A0A3F2Y625_DEKBR | -
r_0103_REV: acetyl-CoA C-acetyltransferase (reversible) | acetoacetyl-CoA + CoA => 2 acetyl-CoA | cytoplasm | 2.3.1.9 | A0A3F2Y8B3_DEKBR | -
r_0109: acetyl-CoA carboxylase, reaction | acetyl-CoA + ATP + bicarbonate => ADP + H+ + malonyl-CoA + phosphate | cytoplasm | 6.3.4.14 | A0A3F2Y9Z9_DEKBR and A0A3F2Y206_DEKBR | -
r_0716No1: malate synthase (No1) | acetyl-CoA + glyoxylate + H2O + 1.7253e-06 prot_A0A3F2Y4H1 => (S)-malate + CoA + H+ | cytoplasm | - | A0A3F2Y4H1_DEKBR | -
r_0112No2: acetyl-CoA synthetase (No2) | pmet_r_0112 + 2.9551e-08 prot_A0A3F2Y4B7 => acetyl-CoA + AMP + diphosphate | cytoplasm | - | A0A3F2Y4B7_DEKBR | -
r_0020: 2-deoxy-D-arabino-heptulosonate 7-phosphate synthetase | D-erythrose 4-phosphate + H2O + phosphoenolpyruvate => 7-phospho-2-dehydro-3-deoxy-D-arabino-heptonic acid + phosphate | mitochondrion | 2.5.1.54 | Dekkera_bruxellensis@Seq_293 or Dekkera_bruxellensis@Seq_556 | -
r_0069: 4-hydroxy-L-threonine synthase | 4-(phosphonooxy)-L-threonine + H2O => 4-hydroxy-L-threonine + phosphate | cytoplasm | 4.2.3.1 | Dekkera_bruxellensis@Seq_5182 | -
r_0100: acetyl-CoA C-acyltransferase (palmitoyl-CoA) | 3-oxooctadecanoyl-CoA + CoA => acetyl-CoA + palmitoyl-CoA | peroxisome | 2.3.1.16 | A0A3F2Y7V7_DEKBR | -
r_0301: citrate synthase, peroxisomal | acetyl-CoA + H2O + oxaloacetate => citrate + CoA + H+ | peroxisome | 2.3.3.16 | A0A3F2Y8C1_DEKBR | -
r_0717No1: malate synthase (No1) | acetyl-CoA [peroxisome] + glyoxylate [peroxisome] + H2O [peroxisome] + 1.7253e-06 prot_A0A3F2Y4H1 [cytoplasm] => (S)-malate [peroxisome] + CoA [peroxisome] + H+ [peroxisome] | several | - | A0A3F2Y4H1_DEKBR | -
r_0715: malate dehydrogenase, peroxisomal | (S)-malate + NAD => H+ + NADH + oxaloacetate | peroxisome | 1.1.1.37 | A0A3F2XXK8_DEKBR | -
r_0715_REV: malate dehydrogenase, peroxisomal (reversible) | H+ + NADH + oxaloacetate => (S)-malate + NAD | peroxisome | 1.1.1.37 | A0A3F2XXK8_DEKBR | -
r_0218_REVNo1: aspartate transaminase (reversible) (No1) | L-glutamate [peroxisome] + oxaloacetate [peroxisome] + 4.1459e-07 prot_A0A3F2Y338 [cytoplasm] => 2-oxoglutarate [peroxisome] + L-aspartate [peroxisome] | several | - | A0A3F2Y338_DEKBR | -
r_0218No1: aspartate transaminase (No1) | 2-oxoglutarate [peroxisome] + L-aspartate [peroxisome] + 5.2411e-07 prot_A0A3F2Y338 [cytoplasm] => L-glutamate [peroxisome] + oxaloacetate [peroxisome] | several | - | A0A3F2Y338_DEKBR | -
r_1065No1: tyrosine transaminase (No1) | 3-(4-hydroxyphenyl)pyruvate [peroxisome] + L-glutamate [peroxisome] + 4.1459e-07 prot_A0A3F2Y338 [cytoplasm] => 2-oxoglutarate [peroxisome] + L-tyrosine [peroxisome] | several | - | A0A3F2Y338_DEKBR | -
r_0683No1: L-erythro-4-hydroxyglutamate:2-oxoglutarate aminotransferase (No1) | 2-oxoglutarate [peroxisome] + erythro-4-hydroxy-L-glutamic acid [peroxisome] + 8.6266e-07 prot_A0A3F2Y338 [cytoplasm] => 4-hydroxy-2-oxoglutarate [peroxisome] + L-glutamate [peroxisome] | several | - | A0A3F2Y338_DEKBR | -
r_0123: acyl-CoA oxidase (hexadecanoyl-CoA) | oxygen + palmitoyl-CoA => hexadec-2-enoyl-CoA + hydrogen peroxide | peroxisome | 1.3.3.6 | A0A3F2XZM1_DEKBR | -
r_0847: peroxisomal acyl-CoA thioesterase | H2O + palmitoyl-CoA => CoA + H+ + palmitate | peroxisome | 3.1.2.2 | A0A3F2Y3J1_DEKBR | -
r_0101: acetyl-CoA C-acyltransferase (tetracosanoyl-CoA) | 3-oxohexacosanoyl-CoA + CoA => acetyl-CoA + tetracosanoyl-CoA | peroxisome | 2.3.1.16 | A0A3F2Y7V7_DEKBR | -
r_2241: acyl-CoA oxidase (tetracosanoyl-CoA) | oxygen + tetracosanoyl-CoA => hydrogen peroxide + trans-tetracos-2-enoyl-CoA | peroxisome | 1.3.3.6 | A0A3F2XZM1_DEKBR | -
r_0102: acetyl-CoA C-acyltransferase (myristoyl-CoA) | 3-oxopalmitoyl-CoA + CoA => acetyl-CoA + myristoyl-CoA | peroxisome | 2.3.1.16 | A0A3F2Y7V7_DEKBR | -
r_0125: acyl-CoA oxidase (tetradecanoyl-CoA) | myristoyl-CoA + oxygen => hydrogen peroxide + trans-tetradec-2-enoyl-CoA | peroxisome | 1.3.3.6 | A0A3F2XZM1_DEKBR | -
r_0848: peroxisomal acyl-CoA thioesterase | H2O + myristoyl-CoA => CoA + H+ + myristate | peroxisome | 3.1.2.2 | A0A3F2Y3J1_DEKBR | -
r_0105: acetyl-CoA C-acyltransferase (lauroyl-CoA) | 3-oxotetradecanoyl-CoA + CoA => acetyl-CoA + lauroyl-CoA | peroxisome | 2.3.1.16 | A0A3F2Y7V7_DEKBR | -
r_0121: acyl-CoA oxidase (dodecanoyl-CoA) | lauroyl-CoA + oxygen => hydrogen peroxide + trans-dodec-2-enoyl-CoA | peroxisome | 1.3.3.6 | A0A3F2XZM1_DEKBR | -
r_0845: peroxisomal acyl-CoA thioesterase | H2O + lauroyl-CoA => CoA + H+ + laurate | peroxisome | 3.1.2.2 | A0A3F2Y3J1_DEKBR | -
r_0106: acetyl-CoA C-acyltransferase (octanoyl-CoA) | 3-oxodecanoyl-CoA + CoA => acetyl-CoA + octanoyl-CoA | peroxisome | 2.3.1.16 | A0A3F2Y7V7_DEKBR | -
r_0850: peroxisomal acyl-CoA thioesterase | H2O + octanoyl-CoA => CoA + H+ + octanoate | peroxisome | 3.1.2.2 | A0A3F2Y3J1_DEKBR | -
r_2238: acyl-CoA oxidase (octanoyl-CoA) | octanoyl-CoA + oxygen => hydrogen peroxide + trans-oct-2-enoyl-CoA | peroxisome | 1.3.3.6 | A0A3F2XZM1_DEKBR | -
r_0107: acetyl-CoA C-acyltransferase (decanoyl-CoA) | 3-oxolauroyl-CoA + CoA => acetyl-CoA + decanoyl-CoA | peroxisome | 2.3.1.16 | A0A3F2Y7V7_DEKBR | -
r_0120: acyl-CoA oxidase (decanoyl-CoA) | decanoyl-CoA + oxygen => hydrogen peroxide + trans-dec-2-enoyl-CoA | peroxisome | 1.3.3.6 | A0A3F2XZM1_DEKBR | -
r_0844: peroxisomal acyl-CoA thioesterase | decanoyl-CoA + H2O => CoA + decanoate + H+ | peroxisome | 3.1.2.2 | A0A3F2Y3J1_DEKBR | -
r_0122: acyl-CoA oxidase (hexacosanoyl-CoA) | hexacosanoyl-CoA + oxygen => hydrogen peroxide + trans-hexacos-2-enoyl-CoA | peroxisome | 1.3.3.6 | A0A3F2XZM1_DEKBR | -
r_0143: adenosine monophosphate deaminase | AMP + H+ + H2O => ammonium + IMP | cytoplasm | 3.5.4.6 | A0A3F2Y7K8_DEKBR | -
r_0165: mitochondrial alcohol dehydrogenase | acetaldehyde + H+ + NADH => ethanol + NAD | mitochondrion | 1.1.1.1 | A0A3F2XYU1_DEKBR or A0A3F2Y544_DEKBR or A0A3F2Y1W9_DEKBR | -
r_0167: aldehyde dehydrogenase (2-methylbutanol, NAD) | 2-methylbutanal + H+ + NADH => 2-methylbutanol + NAD | mitochondrion | 1.1.1.1 | A0A3F2XYU1_DEKBR or A0A3F2Y544_DEKBR or A0A3F2Y1W9_DEKBR | -
r_0170: aldehyde dehydrogenase (2-phenylethanol, NAD) | H+ + NADH + phenylacetaldehyde => 2-phenylethanol + NAD | mitochondrion | 1.1.1.1 | A0A3F2XYU1_DEKBR or A0A3F2Y544_DEKBR or A0A3F2Y1W9_DEKBR | -
r_0171: aldehyde dehydrogenase (2-phenylethanol, NADP) | H+ + NADPH + phenylacetaldehyde => 2-phenylethanol + NADP(+) | cytoplasm | 1.1.1.2 | A0A3F2Y6Q3_DEKBR or A0A3F2Y2F0_DEKBR | -
r_0172: aldehyde dehydrogenase (3-aminopropanal, NAD) | 3-aminopropanal + H2O + NAD => beta-alanine + 2 H+ + NADH | cytoplasm | 1.2.1.3 | A0A3F2Y8B2_DEKBR or Dekkera_bruxellensis@Seq_3524 or A0A3F2Y1N1_DEKBR or A0A3F2Y0B8_DEKBR | -
r_0174: aldehyde dehydrogenase (acetylaldehyde, NAD) | acetaldehyde + H2O + NAD => acetate + 2 H+ + NADH | mitochondrion | 1.2.1.5 | Dekkera_bruxellensis@Seq_1901 or A0A3F2Y088_DEKBR or Dekkera_bruxellensis@Seq_5334 | -
arm_r_0113: acetyl-CoA synthetase (arm) | acetate + ATP + CoA => pmet_r_0113 | mitochondrion | - | A0A3F2Y0X7_DEKBR or A0A3F2Y4B7_DEKBR | -
r_0113No1: acetyl-CoA synthetase (No1) | 2.9551e-08 prot_A0A3F2Y0X7 [cytoplasm] + pmet_r_0113 [mitochondrion] => acetyl-CoA [mitochondrion] + AMP [mitochondrion] + diphosphate [mitochondrion] | several | - | A0A3F2Y0X7_DEKBR | -
r_0025: 2-isopropylmalate synthase | 3-methyl-2-oxobutanoate + acetyl-CoA + H2O => 2-isopropylmalate + CoA + H+ | mitochondrion | 2.3.3.13 | A0A3F2Y4B0_DEKBR or A0A3F2Y743_DEKBR | -
r_0104: acetyl-CoA C-acetyltransferase | 2 acetyl-CoA => acetoacetyl-CoA + CoA | mitochondrion | 2.3.1.9 | A0A3F2Y8B3_DEKBR | -
r_0560: hydroxymethylglutaryl CoA synthase | acetoacetyl-CoA + acetyl-CoA + H2O => 3-hydroxy-3-methylglutaryl-CoA + CoA + H+ | mitochondrion | 2.3.3.10 | Dekkera_bruxellensis@Seq_1358 | -
r_0104_REV: acetyl-CoA C-acetyltransferase (reversible) | acetoacetyl-CoA + CoA => 2 acetyl-CoA | mitochondrion | 2.3.1.9 | A0A3F2Y8B3_DEKBR | -
r_0108: acetyl-Coa carboxylase | acetyl-CoA + ATP + bicarbonate => ADP + H+ + malonyl-CoA + phosphate | mitochondrion | 6.3.4.14, 6.4.1.2 | A0A3F2Y206_DEKBR | -
r_0300: citrate synthase | acetyl-CoA + H2O + oxaloacetate => citrate + CoA + H+ | mitochondrion | 2.3.3.1 | A0A3F2Y8C1_DEKBR | -
arm_r_0302: citrate to cis-aconitate(3-) (arm) | citrate => pmet_r_0302 | mitochondrion | - | A0A3F2Y5B3_DEKBR or A0A3F2XZP1_DEKBR | -
r_0302No1: citrate to cis-aconitate(3-) (No1) | 5.2411e-05 prot_A0A3F2Y5B3 [cytoplasm] + pmet_r_0302 [mitochondrion] => cis-aconitate [mitochondrion] + H2O [mitochondrion] | several | - | A0A3F2Y5B3_DEKBR | -
arm_r_0280: cis-aconitate(3-) to isocitrate (arm) | cis-aconitate + H2O => pmet_r_0280 | mitochondrion | - | A0A3F2Y5B3_DEKBR or A0A3F2XZP1_DEKBR | -
r_0280No1: cis-aconitate(3-) to isocitrate (No1) | pmet_r_0280 [mitochondrion] + 5.3419e-05 prot_A0A3F2Y5B3 [cytoplasm] => isocitrate [mitochondrion] | several | - | A0A3F2Y5B3_DEKBR | -
r_0658: isocitrate dehydrogenase (NAD+) | isocitrate + NAD => 2-oxoglutarate + CO2 + NADH | mitochondrion | 1.1.1.41 | A0A3F2Y601_DEKBR and A0A3F2XX50_DEKBR | -
r_0664No1: isoleucine transaminase (No1) | 2-oxoglutarate [mitochondrion] + L-isoleucine [mitochondrion] + 2.584e-07 prot_A0A3F2Y400 [cytoplasm] => (S)-3-methyl-2-oxopentanoate [mitochondrion] + L-glutamate [mitochondrion] | several | - | A0A3F2Y400_DEKBR | -
r_0664_REVNo1: isoleucine transaminase (reversible) (No1) | (S)-3-methyl-2-oxopentanoate [mitochondrion] + L-glutamate [mitochondrion] + 2.584e-07 prot_A0A3F2Y400 [cytoplasm] => 2-oxoglutarate [mitochondrion] + L-isoleucine [mitochondrion] | several | - | A0A3F2Y400_DEKBR | -
r_0682No1: L-erythro-4-hydroxyglutamate:2-oxoglutarate aminotransferase (No1) | 2-oxoglutarate [mitochondrion] + erythro-4-hydroxy-L-glutamic acid [mitochondrion] + 8.6266e-07 prot_A0A3F2XY64 [cytoplasm] => 4-hydroxy-2-oxoglutarate [mitochondrion] + L-glutamate [mitochondrion] | several | - | A0A3F2XY64_DEKBR | -
r_0118: acteylornithine transaminase | 2-acetamido-5-oxopentanoate + L-glutamate => 2-oxoglutarate + N(2)-acetyl-L-ornithine | mitochondrion | 2.6.1.11 | A0A3F2Y696_DEKBR | -
r_0700No1: leucine transaminase (No1) | 2-oxoglutarate [mitochondrion] + L-leucine [mitochondrion] + 3.0933e-07 prot_A0A3F2Y400 [cytoplasm] => 4-methyl-2-oxopentanoate [mitochondrion] + L-glutamate [mitochondrion] | several | - | A0A3F2Y400_DEKBR | -
r_0700_REVNo1: leucine transaminase (reversible) (No1) | 4-methyl-2-oxopentanoate [mitochondrion] + L-glutamate [mitochondrion] + 2.584e-07 prot_A0A3F2Y400 [cytoplasm] => 2-oxoglutarate [mitochondrion] + L-leucine [mitochondrion] | several | - | A0A3F2Y400_DEKBR | -
r_0832No1: oxoglutarate dehydrogenase (lipoamide) (No1) | 2-oxoglutarate [mitochondrion] + H+ [mitochondrion] + lipoamide [mitochondrion] + 4.2801e-07 prot_A0A3F2XZK2 [cytoplasm] + 4.2801e-07 prot_A0A3F2Y5R0 [cytoplasm] + 4.2801e-07 prot_A0A3F2Y993 [cytoplasm] => CO2 [mitochondrion] + S(8)-succinyldihydrolipoamide [mitochondrion] | several | - | A0A3F2XZK2_DEKBR and A0A3F2Y993_DEKBR and A0A3F2Y5R0_DEKBR | -
r_0831No1: oxoglutarate dehydrogenase (dihydrolipoamide S-succinyltransferase) (No1) | CoA [mitochondrion] + S(8)-succinyldihydrolipoamide [mitochondrion] + 3.0899e-07 prot_A0A3F2XZK2 [cytoplasm] + 3.0899e-07 prot_A0A3F2Y5R0 [cytoplasm] + 3.0899e-07 prot_A0A3F2Y993 [cytoplasm] => dihydrolipoamide [mitochondrion] + succinyl-CoA [mitochondrion] | several | - | A0A3F2XZK2_DEKBR and A0A3F2Y993_DEKBR and A0A3F2Y5R0_DEKBR | -
r_0505No1: glycine-cleavage complex (lipoamide) (No1) | dihydrolipoamide [mitochondrion] + NAD [mitochondrion] + 3.0899e-07 prot_A0A3F2XZK2 [cytoplasm] + 3.0899e-07 prot_A0A3F2Y5R0 [cytoplasm] + 3.0899e-07 prot_A0A3F2Y993 [cytoplasm] => H+ [mitochondrion] + lipoamide [mitochondrion] + NADH [mitochondrion] | several | - | A0A3F2XZK2_DEKBR and A0A3F2Y993_DEKBR and A0A3F2Y5R0_DEKBR | -
r_0081No1: 5-aminolevulinate synthase (No1) | H+ [mitochondrion] + L-glycine [mitochondrion] + succinyl-CoA [mitochondrion] + 0.00042215 prot_A0A3F2XZT4 [cytoplasm] => 5-aminolevulinate [mitochondrion] + CO2 [mitochondrion] + CoA [mitochondrion] | several | - | A0A3F2XZT4_DEKBR | -
r_1022No1: succinate-CoA ligase (ADP-forming) (No1) | ADP [mitochondrion] + phosphate [mitochondrion] + succinyl-CoA [mitochondrion] + 1.382e-06 prot_A0A3F2Y5A0 [cytoplasm] + 1.382e-06 prot_A0A3F2Y948 [cytoplasm] => ATP [mitochondrion] + CoA [mitochondrion] + succinate [mitochondrion] | several | - | A0A3F2Y948_DEKBR and A0A3F2Y5A0_DEKBR | -
r_1021No1: succinate dehydrogenase (ubiquinone-6) (No1) | succinate [mitochondrion] + ubiquinone-6 [mitochondrion] + 1.0684e-06 prot_A0A3F2XZ24 [cytoplasm] + 1.0684e-06 prot_A0A3F2XZ79 [cytoplasm] + 1.0684e-06 prot_A0A3F2Y880 [cytoplasm] + 1.0684e-06 prot_A0A3F2Y9L1 [cytoplasm] => fumarate [mitochondrion] + ubiquinol-6 [mitochondrion] | several | - | A0A3F2Y9L1_DEKBR and A0A3F2XZ79_DEKBR and A0A3F2Y880_DEKBR and A0A3F2XZ24_DEKBR | -
r_0451: fumarase | fumarate + H2O => (S)-malate | mitochondrion | 4.2.1.2 | A0A3F2XWP0_DEKBR | -
r_0451_REV: fumarase (reversible) | (S)-malate => fumarate + H2O | mitochondrion | 4.2.1.2 | A0A3F2XWP0_DEKBR | -
r_1021_REVNo1: succinate dehydrogenase (ubiquinone-6) (reversible) (No1) | fumarate [mitochondrion] + ubiquinol-6 [mitochondrion] + 3.4897e-06 prot_A0A3F2XZ24 [cytoplasm] + 3.4897e-06 prot_A0A3F2XZ79 [cytoplasm] + 3.4897e-06 prot_A0A3F2Y880 [cytoplasm] + 3.4897e-06 prot_A0A3F2Y9L1 [cytoplasm] => succinate [mitochondrion] + ubiquinone-6 [mitochondrion] | several | - | A0A3F2Y9L1_DEKBR and A0A3F2XZ79_DEKBR and A0A3F2Y880_DEKBR and A0A3F2XZ24_DEKBR | -
r_0713No1: malate dehydrogenase (No1) | (S)-malate [mitochondrion] + NAD [mitochondrion] + 2.4345e-07 prot_A0A3F2Y972 [cytoplasm] => H+ [mitochondrion] + NADH [mitochondrion] + oxaloacetate [mitochondrion] | several | - | A0A3F2Y972_DEKBR | -
r_0217No1: aspartate transaminase (No1) | L-glutamate [mitochondrion] + oxaloacetate [mitochondrion] + 4.1459e-07 prot_A0A3F2XY64 [cytoplasm] => 2-oxoglutarate [mitochondrion] + L-aspartate [mitochondrion] | several | - | A0A3F2XY64_DEKBR | -
r_1088No1: valine transaminase, mitochondiral (No1) | 2-oxoglutarate [mitochondrion] + L-valine [mitochondrion] + 2.2474e-07 prot_A0A3F2Y400 [cytoplasm] => 3-methyl-2-oxobutanoate [mitochondrion] + L-glutamate [mitochondrion] | several | - | A0A3F2Y400_DEKBR | -
r_0063: 3-methyl-2-oxobutanoate hydroxymethyltransferase | 3-methyl-2-oxobutanoate + 5,10-methylenetetrahydrofolate + H2O => 2-dehydropantoate + THF | mitochondrion | 2.1.2.11 | Dekkera_bruxellensis@Seq_4437 | -
r_0503No1: glycine hydroxymethyltransferase (No1) | L-serine [mitochondrion] + THF [mitochondrion] + 4.3403e-07 prot_A0A3F2Y108 [cytoplasm] => 5,10-methylenetetrahydrofolate [mitochondrion] + H2O [mitochondrion] + L-glycine [mitochondrion] | several | - | A0A3F2Y108_DEKBR | -
r_0503_REVNo1: glycine hydroxymethyltransferase (reversible) (No1) | 5,10-methylenetetrahydrofolate [mitochondrion] + H2O [mitochondrion] + L-glycine [mitochondrion] + 4.3403e-07 prot_A0A3F2Y108 [cytoplasm] => L-serine [mitochondrion] + THF [mitochondrion] | several | - | A0A3F2Y108_DEKBR | -
r_1088_REVNo1: valine transaminase, mitochondiral (reversible) (No1) | 3-methyl-2-oxobutanoate [mitochondrion] + L-glutamate [mitochondrion] + 2.584e-07 prot_A0A3F2Y400 [cytoplasm] => 2-oxoglutarate [mitochondrion] + L-valine [mitochondrion] | several | - | A0A3F2Y400_DEKBR | -
r_0480: glutamyl-tRNA synthetase | ATP + L-glutamate + tRNA(Glu) => AMP + diphosphate + Glu-tRNA(Glu) | mitochondrion | 6.1.1.17 | A0A3F2Y4Q6_DEKBR | -
r_0761No1: N-acteylglutamate synthase (No1) | acetyl-CoA [mitochondrion] + L-glutamate [mitochondrion] + 0.0012626 prot_A0A3F2Y298 [cytoplasm] => CoA [mitochondrion] + H+ [mitochondrion] + N-acetyl-L-glutamate [mitochondrion] | several | - | A0A3F2Y298_DEKBR | -
r_0115: acetylglutamate kinase | ATP + N-acetyl-L-glutamate => ADP + N-acetyl-L-gamma-glutamyl phosphate | mitochondrion | 1.2.1.38, 2.7.2.8 | Dekkera_bruxellensis@Seq_1919 | -
r_0759: N-acetyl-g-glutamyl-phosphate reductase | H+ + N-acetyl-L-gamma-glutamyl phosphate + NADPH => 2-acetamido-5-oxopentanoate + NADP(+) + phosphate | mitochondrion | 1.2.1.38, 2.7.2.8 | Dekkera_bruxellensis@Seq_1919 | -
r_0175: aldehyde dehydrogenase (acetylaldehyde, NADP) | acetaldehyde + H2O + NADP(+) => acetate + 2 H+ + NADPH | mitochondrion | 1.2.1.5 | Dekkera_bruxellensis@Seq_1901 or A0A3F2Y088_DEKBR or Dekkera_bruxellensis@Seq_5334 | -
r_0178: aldehyde dehydrogenase (indole-3-acetaldehyde, NADP) | H2O + indol-3-ylacetaldehyde + NADP(+) => 2 H+ + indole-3-acetate + NADPH | mitochondrion | 1.2.1.5 | Dekkera_bruxellensis@Seq_1901 or A0A3F2Y088_DEKBR or Dekkera_bruxellensis@Seq_5334 | -
arm_r_2131: isocitrate dehydrogenase (arm) | isocitrate + NADP(+) => pmet_r_2131 | mitochondrion | - | A0A3F2Y9Z0_DEKBR or A0A3F2Y1S0_DEKBR | -
r_2131No1: isocitrate dehydrogenase (No1) | 1.0893e-06 prot_A0A3F2Y9Z0 [cytoplasm] + pmet_r_2131 [mitochondrion] => 2-oxoglutarate [mitochondrion] + CO2 [mitochondrion] + NADPH [mitochondrion] | several | - | A0A3F2Y9Z0_DEKBR | -
r_2131No2: isocitrate dehydrogenase (No2) | 1.0893e-06 prot_A0A3F2Y1S0 [cytoplasm] + pmet_r_2131 [mitochondrion] => 2-oxoglutarate [mitochondrion] + CO2 [mitochondrion] + NADPH [mitochondrion] | several | - | A0A3F2Y1S0_DEKBR | -
r_0761_REVNo1: N-acteylglutamate synthase (reversible) (No1) | CoA [mitochondrion] + H+ [mitochondrion] + N-acetyl-L-glutamate [mitochondrion] + 0.00035613 prot_A0A3F2Y298 [cytoplasm] => acetyl-CoA [mitochondrion] + L-glutamate [mitochondrion] | several | - | A0A3F2Y298_DEKBR | -
r_0713_REVNo1: malate dehydrogenase (reversible) (No1) | H+ [mitochondrion] + NADH [mitochondrion] + oxaloacetate [mitochondrion] + 2.2844e-09 prot_A0A3F2Y972 [cytoplasm] => (S)-malate [mitochondrion] + NAD [mitochondrion] | several | - | A0A3F2Y972_DEKBR | -
arm_r_0280_REV: cis-aconitate(3-) to isocitrate (reversible) (arm) | isocitrate => pmet_r_0280_REV | mitochondrion | - | A0A3F2Y5B3_DEKBR or A0A3F2XZP1_DEKBR | -
r_0280_REVNo1: cis-aconitate(3-) to isocitrate (reversible) (No1) | 0.00025253 prot_A0A3F2Y5B3 [cytoplasm] + pmet_r_0280_REV [mitochondrion] => cis-aconitate [mitochondrion] + H2O [mitochondrion] | several | - | A0A3F2Y5B3_DEKBR | -
arm_r_0302_REV: citrate to cis-aconitate(3-) (reversible) (arm) | cis-aconitate + H2O => pmet_r_0302_REV | mitochondrion | - | A0A3F2Y5B3_DEKBR or A0A3F2XZP1_DEKBR | -
r_0302_REVNo1: citrate to cis-aconitate(3-) (reversible) (No1) | 5.3419e-05 prot_A0A3F2Y5B3 [cytoplasm] + pmet_r_0302_REV [mitochondrion] => citrate [mitochondrion] | several | - | A0A3F2Y5B3_DEKBR | -
r_0302_REVNo2: citrate to cis-aconitate(3-) (reversible) (No2) | 5.3419e-05 prot_A0A3F2XZP1 [cytoplasm] + pmet_r_0302_REV [mitochondrion] => citrate [mitochondrion] | several | - | A0A3F2XZP1_DEKBR | -
r_0280_REVNo2: cis-aconitate(3-) to isocitrate (reversible) (No2) | 0.00025253 prot_A0A3F2XZP1 [cytoplasm] + pmet_r_0280_REV [mitochondrion] => cis-aconitate [mitochondrion] + H2O [mitochondrion] | several | - | A0A3F2XZP1_DEKBR | -
r_0280No2: cis-aconitate(3-) to isocitrate (No2) | pmet_r_0280 [mitochondrion] + 5.3419e-05 prot_A0A3F2XZP1 [cytoplasm] => isocitrate [mitochondrion] | several | - | A0A3F2XZP1_DEKBR | -
r_0302No2: citrate to cis-aconitate(3-) (No2) | 5.2411e-05 prot_A0A3F2XZP1 [cytoplasm] + pmet_r_0302 [mitochondrion] => cis-aconitate [mitochondrion] + H2O [mitochondrion] | several | - | A0A3F2XZP1_DEKBR | -
r_0113No2: acetyl-CoA synthetase (No2) | 2.9551e-08 prot_A0A3F2Y4B7 [cytoplasm] + pmet_r_0113 [mitochondrion] => acetyl-CoA [mitochondrion] + AMP [mitochondrion] + diphosphate [mitochondrion] | several | - | A0A3F2Y4B7_DEKBR | -
r_0176: aldehyde dehydrogenase (indole-3-acetaldehyde, NAD) | H2O + indol-3-ylacetaldehyde + NAD => 2 H+ + indole-3-acetate + NADH | mitochondrion | 1.2.1.5 | Dekkera_bruxellensis@Seq_1901 or A0A3F2Y088_DEKBR or Dekkera_bruxellensis@Seq_5334 | -
r_0180: aldehyde dehydrogenase (isoamyl alcohol, NAD) | 3-methylbutanal + H+ + NADH => isoamylol + NAD | mitochondrion | 1.1.1.1 | A0A3F2XYU1_DEKBR or A0A3F2Y544_DEKBR or A0A3F2Y1W9_DEKBR | -
r_0183: aldehyde dehydrogenase (isobutyl alcohol, NAD) | H+ + isobutyraldehyde + NADH => isobutanol + NAD | mitochondrion | 1.1.1.1 | A0A3F2XYU1_DEKBR or A0A3F2Y544_DEKBR or A0A3F2Y1W9_DEKBR | -
r_0185: aldehyde dehydrogenase (phenylacetaldehyde, NAD) | H2O + NAD + phenylacetaldehyde => 2 H+ + NADH + phenylacetic acid | cytoplasm | 1.2.1.3 | A0A3F2Y8B2_DEKBR or A0A3F2Y1N1_DEKBR or A0A3F2Y0B8_DEKBR | -
r_0187: aldehyde dehydrogenase (tryptophol, NAD) | H+ + indol-3-ylacetaldehyde + NADH => NAD + tryptophol | mitochondrion | 1.1.1.1 | A0A3F2XYU1_DEKBR or A0A3F2Y544_DEKBR or A0A3F2Y1W9_DEKBR | -
r_0201: Aminobutyraldehyde dehydrogenase | 4-aminobutanal + H2O + NAD => gamma-aminobutyrate + 2 H+ + NADH | mitochondrion | 1.2.1.5 | Dekkera_bruxellensis@Seq_1901 or A0A3F2Y088_DEKBR or Dekkera_bruxellensis@Seq_5334 | -
r_0242: C-5 sterol desaturase | episterol + H+ + NADPH + oxygen => ergosta-5,7,24(28)-trien-3beta-ol + 2 H2O + NADP(+) | cytoplasm | 1.14.19.20 | A0A3F2Y3C5_DEKBR | -
r_0312: cysteine synthase | hydrogen sulfide + O-acetyl-L-serine => acetate + H+ + L-cysteine | cytoplasm | 2.5.1.47, 2.5.1.49 | A0A3F2Y4X3_DEKBR | -
r_0311: cystathionine gamma-synthase | L-cysteine + O-acetyl-L-homoserine => acetate + H+ + L-cystathionine | cytoplasm | 2.5.1.48 | A0A3F2Y910_DEKBR | -
r_0308: cystathionine b-lyase | H2O + L-cystathionine => ammonium + L-homocysteine + pyruvate | cytoplasm | 4.4.1.8 | A0A3F2Y3Z8_DEKBR | -
r_0085: 5-methyltetrahydropteroyltriglutamate-homocysteine S-methyltransferase | 5-methyltetrahydropteroyltri-L-glutamic acid + L-homocysteine => L-methionine + tetrahydropteroyltri-L-glutamic acid | cytoplasm | 2.1.1.14 | A0A3F2Y7B9_DEKBR | -
r_0726No1: methionine adenosyltransferase (No1) | ATP + H2O + L-methionine + 3.7037e-05 prot_A0A3F2Y712 => diphosphate + phosphate + S-adenosyl-L-methionine | cytoplasm | - | A0A3F2Y712_DEKBR | -
r_0544: homocysteine S-methyltransferase | L-homocysteine + S-adenosyl-L-methionine => H+ + L-methionine + S-adenosyl-L-homocysteine | cytoplasm | 2.1.1.10 | A0A3F2XZU4_DEKBR | -
r_1082: uroporphyrinogen methyltransferase | 2 S-adenosyl-L-methionine + uroporphyrinogen III => H+ + precorrin-2 + 2 S-adenosyl-L-homocysteine | cytoplasm | 2.1.1.107 | A0A3F2XZR1_DEKBR | -
r_0998: sirohydrochlorin dehydrogenase | NAD + precorrin-2 => H+ + NADH + sirohydrochlorin | cytoplasm | 1.3.1.76, 4.99.1.4 | A0A3F2XZ78_DEKBR | -
r_0999: sirohydrochlorin ferrochetalase | iron(2+) + sirohydrochlorin => 3 H+ + siroheme | cytoplasm | 1.3.1.76, 4.99.1.4 | A0A3F2XZ78_DEKBR | -
r_0986No1: S-adenosyl-methionine delta-24-sterol-c-methyltransferase (No1) | S-adenosyl-L-methionine + zymosterol + 0.021368 prot_A0A3F2Y267 => fecosterol + H+ + S-adenosyl-L-homocysteine | cytoplasm | - | A0A3F2Y267_DEKBR | -
r_0727: methionine synthase | 5-methyltetrahydrofolate + L-homocysteine => H+ + L-methionine + THF | cytoplasm | 2.1.1.14 | A0A3F2Y7B9_DEKBR | -
r_0463: glucan 1,4-alpha-glucosidase | glycogen + H2O => D-glucose | cytoplasm | 2.4.1.25, 3.2.1.33 | Dekkera_bruxellensis@Seq_2748 | -
arm_r_0534: hexokinase (D-glucose:ATP) (arm) | ATP + D-glucose => pmet_r_0534 | cytoplasm | - | A0A3F2YAF6_DEKBR or A0A3F2XYW0_DEKBR or A0A3F2Y4Q4_DEKBR | -
r_0534No1: hexokinase (D-glucose:ATP) (No1) | 1.8618e-07 prot_A0A3F2YAF6 + pmet_r_0534 => ADP + D-glucose 6-phosphate + H+ | cytoplasm | - | A0A3F2YAF6_DEKBR | -
r_0534No2: hexokinase (D-glucose:ATP) (No2) | pmet_r_0534 + 1.8618e-07 prot_A0A3F2XYW0 => ADP + D-glucose 6-phosphate + H+ | cytoplasm | - | A0A3F2XYW0_DEKBR | -
r_0534No3: hexokinase (D-glucose:ATP) (No3) | 1.8618e-07 prot_A0A3F2Y4Q4 + pmet_r_0534 => ADP + D-glucose 6-phosphate + H+ | cytoplasm | - | A0A3F2Y4Q4_DEKBR | -
r_0473: glutamate-5-semialdehyde dehydrogenase | H+ + L-gamma-glutamyl phosphate + NADPH => L-glutamic 5-semialdehyde + NADP(+) + phosphate | cytoplasm | 1.2.1.41 | A0A3F2Y027_DEKBR | -